Organism: Mycobacterium heckeshornense. Proteins placed by automatic annotation (unreviewed entries).

Sub-pathway: phosphatidylethanolamine from CDP-diacylglycerol
Step 2 of 2: phosphatidylserine decarboxylase (EC 4.1.1.65). Genes: psd (MHEC_43610, A0A2G8BJR6)
  a 1,2-diacyl-sn-glycero-3-phospho-L-serine + H(+) = a 1,2-diacyl-sn-glycero-3-phosphoethanolamine + CO2 [RHEA:20828]

Pathway: phosphatidylethanolamine biosynthesis (phospholipid metabolism) in Mycobacterium heckeshornense.
